A KEGG organism pathway
Organism: Staphylococcus delphini (Prokaryotes > Bacteria > Bacilli > Staphylococcus)
Genes are placed on KEGG's reference pathway by orthology. The organism may not use every step.

## Reaction sequence 1
1) Ascorbate => L-Ascorbate 6-phosphate. Protein N(pi)-phospho-L-histidine + Ascorbate <=> Protein histidine + L-Ascorbate 6-phosphate (R07671, EC 2.7.1.194). Catalysed by ascorbate PTS system EIIA or EIIAB component: cmtB (NCTC12225_00238), sgaC (NCTC12225_01200); ascorbate PTS system EIIB component: NCTC12225_00239, sgaB (NCTC12225_01199); ascorbate PTS system EIIC component: ulaA (NCTC12225_00240), sgaT (NCTC12225_01198).
2) L-Ascorbate 6-phosphate => 3-Dehydro-L-gulonate 6-phosphate. L-Ascorbate 6-phosphate + H2O <=> 3-Dehydro-L-gulonate 6-phosphate (R07677, EC 3.1.1.-). Catalysed by L-ascorbate 6-phosphate lactonase: ulaG (NCTC12225_01197).
3) 3-Dehydro-L-gulonate 6-phosphate => L-Xylulose 5-phosphate. 3-Dehydro-L-gulonate 6-phosphate + H+ <=> L-Xylulose 5-phosphate + CO2 (R07125, EC 4.1.1.85). Catalysed by 3-dehydro-L-gulonate-6-phosphate decarboxylase: ulaD (NCTC12225_01201).
4) L-Xylulose 5-phosphate => L-Ribulose 5-phosphate. L-Ribulose 5-phosphate <=> L-Xylulose 5-phosphate (R03244, EC 5.1.3.22). Catalysed by L-ribulose-5-phosphate 3-epimerase: ulaE (NCTC12225_01202).
5) L-Ribulose 5-phosphate <=> D-Xylulose 5-phosphate (R05850, EC 5.1.3.4). Catalysed by L-ribulose-5-phosphate 4-epimerase: araD (NCTC12225_01203).

## Further reactions
* D-Glucuronolactone <=> D-Glucarate. D-Glucuronolactone + NAD+ + 2 H2O <=> D-Glucarate + NADH + H+ (R02957, EC 1.2.1.3). Catalysed by aldehyde dehydrogenase (NAD+): aldA1 (NCTC12225_00457), NCTC12225_00773.
* 2,5-Dioxopentanoate <=> 2-Oxoglutarate. 2,5-Dioxopentanoate + NADP+ + H2O <=> 2-Oxoglutarate + NADPH + H+ (R00264, EC 1.2.1.3). Catalysed by aldehyde dehydrogenase (NAD+): aldA1, NCTC12225_00773.

Name of this pathway: Ascorbate and aldarate metabolism - Staphylococcus delphini
KEGG pathway sdp00053
Class: Metabolism > Carbohydrate metabolism

## Modules complete in this genome
* Ascorbate degradation, ascorbate => D-xylulose-5P (M00550)
